Lipid A biosynthesis in Peteryoungia desertarenae ADMK78

Genome GCF_005860795.2 (Alphaproteobacteria); 9 of 9 orthologous groups present.

- LpxA, Acyl-[acyl carrier protein]--UDP-N-acetylglucosamine O-acyltransferase (COG1043; EC 2.3.1.129): FE840_RS12870 (WP_138288737.1, 271 aa)
- LpxC, UDP-3-O-acyl-N-acetylglucosamine deacetylase (COG0774; EC 3.5.1.108): FE840_RS15520 (WP_138286386.1, 317 aa)
- LpxD, UDP-3-O-[3-hydroxymyristoyl] glucosamine N-acyltransferase (COG1044; EC 2.3.1.191): FE840_RS12860 (WP_138288739.1, 354 aa), FE840_RS18725 (WP_138289292.1, 221 aa)
- LpxB, Lipid A disaccharide synthetase (COG0763; EC 2.4.1.182): FE840_RS12880 (WP_138288735.1, 392 aa)
- LpxK, Tetraacyldisaccharide-1-P 4'-kinase (Lipid A 4'-kinase) (COG1663; EC 2.7.1.130): FE840_RS08245 (WP_138285335.1, 349 aa)
- KdsA, 3-deoxy-D-manno-octulosonic acid (KDO) 8-phosphate synthase (COG2877; EC 2.5.1.55): FE840_RS13075 (WP_138288697.1, 282 aa)
- KdsB, CMP-2-keto-3-deoxyoctulosonic acid synthetase (COG1212; EC 2.7.7.38): FE840_RS05355 (WP_138285850.1, 251 aa)
- KdtA, 3-deoxy-D-manno-octulosonic-acid transferase (COG1519; EC 2.4.99.12;EC 2.4.99.13): FE840_RS08235 (WP_138285970.1, 439 aa)
- LpxP, Palmitoleoyl-ACP: Kdo2-lipid-IV acyltransferase (COG1560; EC 2.3.1.242): FE840_RS14200 (WP_246318914.1, 312 aa)
